One subsystem of EMBL GEMs Imtechella halotolerans K1, a genome-scale metabolic model of Imtechella halotolerans K1: 3 reactions and 2 genes.
The model file names no subsystems; reactions are grouped by the subsystem or pathway that their identifiers have in BiGG, VMH, KEGG or MetaCyc, so a group may be only a fragment of its pathway.

- Allantoin [extracellular space] + H+ [extracellular space] <-> Allantoin [cytosol] + H+ [cytosol]. Allantoin transport in via proton symport, no gene assigned.
- ATP + Deoxyadenosine -> ADP + DAMP + H+ in the cytosol. Deoxyadenosine kinase (EC 2.7.1.76), encoded by WP_008237111.1.
- ATP + Deoxyguanosine -> ADP + DGMP + H+ in the cytosol. Deoxyguanosine kinase (EC 2.7.1.113, 2.7.1.145, 2.7.1.74), encoded by WP_008237012.1.

Genes: WP_008237111.1, WP_008237012.1

Subsystem: Purine metabolism